Organism: Halogranum rubrum. Proteins placed by automatic annotation (unreviewed entries).

Sub-pathway: UDP from UMP (UMPK route)
Step 1 of 1: UMP kinase (EC 2.7.4.22). Genes: pyrH (SAMN04487950_0216, A0A1I4AZP1)
  UMP + ATP = UDP + ADP [RHEA:24400]

Sub-pathway: CTP from UDP
Step 2 of 2: CTP synthase (glutamine hydrolyzing) (EC 6.3.4.2). Genes: pyrG (SAMN04487950_0900, A0A1I4C1D3)
  UTP + L-glutamine + ATP + H2O = CTP + L-glutamate + ADP + phosphate + 2 H(+) [RHEA:26426]
  L-glutamine + H2O = L-glutamate + NH4(+) [RHEA:15889]
  UTP + NH4(+) + ATP = CTP + ADP + phosphate + 2 H(+) [RHEA:16597]

Pathway: CTP biosynthesis via de novo pathway (pyrimidine metabolism) in Halogranum rubrum.
